Nhlh1
Organism: Mus musculus (translated from human by orthology)
Evidence: text mining, prediction, high-throughput screens or automatic expansion of pathway diagrams; not curated as such by hand
Identifier: Q02576
Protein name: Helix-loop-helix protein 1

Text-mined or predicted regulation:
- Atoh7 (Transcription factor Atoh7) induces transcription of Nhlh1 [GEREDB; PMID 14623245]
- Isl1 (Insulin gene enhancer protein ISL-1) induces transcription of Nhlh1 [ExTRI; PMID 10079519]
- Transcription factors without a cited paper, each regulates transcription of Nhlh1: Ctcf, Gata2, Mitf, Znf263 [PAZAR, DoRothEA confidence D]; Hinfp [ReMap, DoRothEA confidence D]